# Amino acid metabolism > biosynthesis > pyruvate family > pyruvate-derived amino acids > leucine > isopropylmalate isomerase heterodimer

Organism: Gossypium hirsutum
Source: MapMan bin assignment (PLAZA 5.0)

Amino acid metabolism > biosynthesis > pyruvate family > pyruvate-derived amino acids > leucine > isopropylmalate isomerase heterodimer > large subunit (6):
Gohir.A09G059700 Gohir.A09G059800 Gohir.A09G227100 Gohir.D09G059000 Gohir.D09G059100 Gohir.D09G228100

Amino acid metabolism > biosynthesis > pyruvate family > pyruvate-derived amino acids > leucine > isopropylmalate isomerase heterodimer > small subunit (5):
- Gohir.A03G168700
- Gohir.A04G110300
- Gohir.D02G191900
- Gohir.D04G150500
- Gohir.D04G150600

Identifier: 4.1.3.2.5.2
Parent bin: Amino acid metabolism > biosynthesis > pyruvate family > pyruvate-derived amino acids > leucine
Child terms with annotated genes: Amino acid metabolism > biosynthesis > pyruvate family > pyruvate-derived amino acids > leucine > isopropylmalate isomerase heterodimer > large subunit (6); Amino acid metabolism > biosynthesis > pyruvate family > pyruvate-derived amino acids > leucine > isopropylmalate isomerase heterodimer > small subunit (5)
